A KEGG organism pathway
Organism: Cydia strobilella (spruce-seed moth) (Eukaryotes > Animals > Insects > Lepidoptera)
Derived from the reference map by orthology, which does not show that the pathway is active here.

## Reactions
GM1 => GM2. GM1 + H2O <=> GM2 + D-Galactose (R06010, EC 3.2.1.23). Catalysed by beta-galactosidase: 134742101.
GM2 => GM3. GM2 + H2O <=> GM3 + N-Acetyl-D-galactosamine (R06004, EC 3.2.1.52). Catalysed by hexosaminidase: Hexo1 (134742570), Hexo2 (134745537), 134749756, 134755644.

## Other genes on the map
134746061: acetyl-coenzyme A transporter 1 [K03372; EC 2.3.1.-]

Name of this pathway: Glycosphingolipid biosynthesis - ganglio series - Cydia strobilella (spruce-seed moth)
KEGG pathway cstb00604
Class: Metabolism > Glycan biosynthesis and metabolism
